Lipids in Peptoanaerobacter stomatis CM2
Subsystem of EMBL GEMs Peptoanaerobacter stomatis CM2, a genome-scale metabolic model of Peptoanaerobacter stomatis CM2. It holds 4 reactions and 1 gene.
The model file names no subsystems; reactions are grouped by the subsystem or pathway that their identifiers have in BiGG, VMH, KEGG or MetaCyc, so a group may be only a fragment of its pathway.

reaction | equation | compartment | EC | gene rule | PMID
ACACT5r_1: Acetyl CoA C acyltransferase  decanoyl CoA | Acetyl-CoA + Decanoyl CoA <-> 3-Oxododecanoyl-CoA + CoA | cytosol | 2.3.1.16 | - | -
ACACT6r_1: Acetyl CoA C acyltransferase  dodecanoyl CoA | Acetyl-CoA + Dodecanoyl CoA n C120CoA <-> 3-Oxotetradecanoyl-CoA + CoA | cytosol | - | - | -
ACOAD4_1: Acyl CoA dehydrogenase  decanoyl CoA | NAD+ + Decanoyl CoA <-> Trans-Dec-2-enoyl-CoA + H+ + NADH | cytosol | 1.1.1, 1.3.99.3 | WP_009525437.1 | -
ACOAD5_1: Acyl CoA dehydrogenase  dodecanoyl CoA | NAD+ + Dodecanoyl CoA n C120CoA <-> H+ + NADH + Trans Dodec 2 enoyl CoA | cytosol | - | WP_009525437.1 | -